One subsystem of EMBL GEMs Janibacter limosus NBRC 16128, a genome-scale metabolic model of Janibacter limosus NBRC 16128: 4 reactions and 6 genes.
The model file names no subsystems; reactions are grouped by the subsystem or pathway that their identifiers have in BiGG, VMH, KEGG or MetaCyc, so a group may be only a fragment of its pathway.

1. Glutaminase, EC 6.3.5.5
   L-Glutamine + H2O → L-Glutamate + Ammonium  (cytosol)
   Genes: WP_068266590.1

2. Glutamate dehydrogenase  NAD, EC 1.4.1.4
   L-Glutamate + H2O + NAD+ → 2-Oxoglutarate + H+ + NADH + Ammonium  (cytosol)
   Genes: WP_068259025.1 or WP_068265340.1

3. Glutamate dehydrogenase (NADP), EC 1.4.1.4
   L-Glutamate + H2O + NADP+ ⇌ 2-Oxoglutarate + H+ + NADPH + Ammonium  (cytosol)
   Genes: WP_068263511.1 or WP_068265340.1

4. Glutamate synthase (NADPH), EC 1.4.1.13
   2-Oxoglutarate + L-Glutamine + H+ + NADPH → 2 L-Glutamate + NADP+  (cytosol)
   Genes: WP_068258436.1 and WP_068258437.1

Genes: WP_068259025.1, WP_068265340.1, WP_068263511.1, WP_068266590.1, WP_068258436.1, WP_068258437.1

Subsystem: Glutamate metabolism